5-methoxycarbonylmethyl-2-thiouridine-tRNA biosynthesis in Microcaecilia unicolor

Class: tRNA modification. Proteins placed by automatic annotation (unreviewed entries).

Member: molybdopterin-synthase adenylyltransferase (EC 2.7.7.80); molybdopterin synthase sulfurtransferase (EC 2.8.1.11). Genes: MOCS3 (A0A6P7XTZ4)
  [molybdopterin-synthase sulfur-carrier protein]-C-terminal Gly-Gly + ATP + H(+) = [molybdopterin-synthase sulfur-carrier protein]-C-terminal Gly-Gly-AMP + diphosphate [RHEA:43616]
  [molybdopterin-synthase sulfur-carrier protein]-C-terminal Gly-Gly-AMP + S-sulfanyl-L-cysteinyl-[cysteine desulfurase] + AH2 = [molybdopterin-synthase sulfur-carrier protein]-C-terminal-Gly-aminoethanethioate + L-cysteinyl-[cysteine desulfurase] + A + AMP + 2 H(+) [RHEA:48612]
Member: molybdopterin synthase sulfurtransferase (EC 2.8.1.11); molybdopterin-synthase adenylyltransferase (EC 2.7.7.80). Genes: MOCS3 (A0A6P7XL61)
  [molybdopterin-synthase sulfur-carrier protein]-C-terminal Gly-Gly-AMP + S-sulfanyl-L-cysteinyl-[cysteine desulfurase] + AH2 = [molybdopterin-synthase sulfur-carrier protein]-C-terminal-Gly-aminoethanethioate + L-cysteinyl-[cysteine desulfurase] + A + AMP + 2 H(+) [RHEA:48612]
  [molybdopterin-synthase sulfur-carrier protein]-C-terminal Gly-Gly + ATP + H(+) = [molybdopterin-synthase sulfur-carrier protein]-C-terminal Gly-Gly-AMP + diphosphate [RHEA:43616]
Member: tRNA carboxymethyluridine synthase (EC 2.3.1.311). Genes: ELP3 (A0A6P7XGB2)
  uridine(34) in tRNA + acetyl-CoA + S-adenosyl-L-methionine + H2O = 5-(carboxymethyl)uridine(34) in tRNA + 5'-deoxyadenosine + L-methionine + CoA + 2 H(+) [RHEA:61020]
Other members. Genes: ELP5 (A0A6P7X0S2), ELP1 (A0A6P7XA68), ELP4 (A0A6P7XME4), ELP6 (A0A6P7XQI1), CTU2 (A0A6P7XYG4), ELP2 (A0A6P7XZJ8), URM1 (A0A6P7YFJ2), CTU1 (A0A6P7YSW1)
